Organism: Symbiodinium microadriaticum. Proteins placed by automatic annotation (unreviewed entries).

Sub-pathway: NAD(+) from deamido-NAD(+) (L-Gln route)
Step 1 of 1: NAD(+) synthase (glutamine-hydrolyzing) (EC 6.3.5.1). Genes: nadsyn1 (AK812_SmicGene26179, A0A1Q9DA80)
  deamido-NAD(+) + L-glutamine + ATP + H2O = L-glutamate + AMP + diphosphate + NAD(+) + H(+) [RHEA:24384]

Sub-pathway: nicotinamide D-ribonucleotide from 5-phospho-alpha-D-ribose 1-diphosphate and nicotinamide
Step 1 of 1: nicotinamide phosphoribosyltransferase (EC 2.4.2.12). Genes: NAMPT (AK812_SmicGene33965, A0A1Q9CQ81), NAMPT (AK812_SmicGene33357, A0A1Q9CRQ7), Nampt (AK812_SmicGene12384, A0A1Q9EAV0)
  beta-nicotinamide D-ribonucleotide + diphosphate = 5-phospho-alpha-D-ribose 1-diphosphate + nicotinamide + H(+) [RHEA:16149]

Sub-pathway: quinolinate from L-kynurenine
Step 2 of 3: kynureninase (EC 3.7.1.3). Genes: kynu (AK812_SmicGene20886, A0A1Q9DNU9)
  3-hydroxy-L-kynurenine + H2O = 3-hydroxyanthranilate + L-alanine + H(+) [RHEA:25143]
  L-kynurenine + H2O = anthranilate + L-alanine + H(+) [RHEA:16813]

Sub-pathway: nicotinate D-ribonucleotide from quinolinate
Step 1 of 1: nicotinate-nucleotide diphosphorylase (carboxylating) (EC 2.4.2.19). Genes: qprt (AK812_SmicGene6714, A0A1Q9EQA4)
  nicotinate beta-D-ribonucleotide + CO2 + diphosphate = quinolinate + 5-phospho-alpha-D-ribose 1-diphosphate + 2 H(+) [RHEA:12733]

Not placed at a step:
Other members. Genes: NAMPT (AK812_SmicGene42506, A0A1Q9C3D6), nadD (AK812_SmicGene38594, A0A1Q9CDD1), nadD (AK812_SmicGene14331, A0A1Q9E5V2), NAMPT (AK812_SmicGene9824, A0A1Q9EHF9)

Pathway: NAD(+) biosynthesis (cofactor biosynthesis) in Symbiodinium microadriaticum.
